XMP biosynthesis via de novo pathway in Mycolicibacterium vulneris

Class: Purine metabolism. Proteins placed by automatic annotation (unreviewed entries).

Sub-pathway: XMP from IMP
Step 1 of 1: IMP dehydrogenase (EC 1.1.1.205). Genes: guaB (B8W69_23025, A0A1X2KRF4)
  IMP + NAD(+) + H2O = XMP + NADH + H(+) [RHEA:11708]
